# Mycolic acid biosynthesis - Jeotgalibaca dankookensis
KEGG pathway jda00074
Organism: Jeotgalibaca dankookensis (Prokaryotes > Bacteria > Bacilli > Jeotgalibaca)
Derived from the reference map by orthology, which does not show that the pathway is active here.
Class: Metabolism > Lipid metabolism

Reactions:
Malonyl-CoA + Acyl-carrier protein => Malonyl-[acyl-carrier protein]. Malonyl-CoA + Acyl-carrier protein <=> CoA + Malonyl-[acyl-carrier protein] (R01626, EC 2.3.1.39). Catalysed by [acyl-carrier-protein] S-malonyltransferase: fabD (BW727_100893).
Apo-[acyl-carrier protein] => Acyl-carrier protein. CoA + Apo-[acyl-carrier protein] <=> Adenosine 3',5'-bisphosphate + Acyl-carrier protein (R01625, EC 2.7.8.7). Catalysed by holo-[acyl-carrier protein] synthase: acpS (BW727_101681).

Other genes on the map:
acpA (BW727_100558): Acyl carrier protein [K02078]
acpP (BW727_100895): Acyl carrier protein [K02078]
